XMP biosynthesis via salvage pathway in Jannaschia pohangensis

Class: Purine metabolism. Proteins placed by automatic annotation (unreviewed entries).

Sub-pathway: XMP from xanthine
Step 1 of 1: xanthine phosphoribosyltransferase (EC 2.4.2.22); hypoxanthine phosphoribosyltransferase (EC 2.4.2.8). Genes: gpt (SAMN04488095_0329, A0A1I3GTP6)
  XMP + diphosphate = xanthine + 5-phospho-alpha-D-ribose 1-diphosphate [RHEA:10800]
  IMP + diphosphate = hypoxanthine + 5-phospho-alpha-D-ribose 1-diphosphate [RHEA:17973]
  GMP + diphosphate = guanine + 5-phospho-alpha-D-ribose 1-diphosphate [RHEA:25424]
